Toluene degradation - Herbaspirillum sp. meg3
KEGG pathway hee00623
Organism: Herbaspirillum sp. meg3 (Prokaryotes > Bacteria > Betaproteobacteria > Herbaspirillum)
Genes are placed on KEGG's reference pathway by orthology. The organism may not use every step.
Class: Metabolism > Xenobiotics biodegradation and metabolism

Reactions:
* Benzaldehyde => Benzoate. Benzaldehyde + NAD+ + H2O <=> Benzoate + NADH + H+ (R01419, EC 1.2.1.28). Catalysed by benzaldehyde dehydrogenase (NAD): hmeg3_23610.
* 3-Hydroxybenzaldehyde => 3-Hydroxybenzoate. 3-Hydroxybenzaldehyde + NAD+ + H2O <=> 3-Hydroxybenzoate + NADH + H+ (R07667, EC 1.2.1.28). Catalysed by benzaldehyde dehydrogenase (NAD): hmeg3_23610.
* 4-Hydroxybenzaldehyde => 4-Hydroxybenzoate. 4-Hydroxybenzaldehyde + NAD+ + H2O <=> 4-Hydroxybenzoate + NADH + H+ (R01293, EC 1.2.1.28). Catalysed by benzaldehyde dehydrogenase (NAD): hmeg3_23610.
* 4-Methylcatechol => 3-Methyl-cis,cis-hexadienedioate. 4-Methylcatechol + Oxygen <=> 3-Methyl-cis,cis-hexadienedioate (R05299, EC 1.13.11.1). Catalysed by catechol 1,2-dioxygenase: catA (hmeg3_01290).
* 3-Methyl-cis,cis-hexadienedioate => 4-Methylmuconolactone. 4-Methylmuconolactone <=> 3-Methyl-cis,cis-hexadienedioate (R05300, EC 5.5.1.1). Catalysed by muconate cycloisomerase: hmeg3_01300.
* 3-Methyl-cis,cis-hexadienedioate <=> 3-Methylmuconolactone (R09229, EC 5.5.1.1). Catalysed by muconate cycloisomerase: hmeg3_01300.
* 3-Chloro-2-methyldienelactone => 3-Chloro-2-methylmaleylacetate. 3-Chloro-2-methyldienelactone + H2O <=> 3-Chloro-2-methylmaleylacetate (R09220, EC 3.1.1.45). Catalysed by carboxymethylenebutenolidase: hmeg3_21435.
* 2-Chloro-5-methyl-cis-dienelactone => 2-Chloro-5-methylmaleylacetate. 2-Chloro-5-methyl-cis-dienelactone + H2O <=> 2-Chloro-5-methylmaleylacetate (R09222, EC 3.1.1.45). Catalysed by carboxymethylenebutenolidase: hmeg3_21435.
* 2-Chloro-5-methylmaleylacetate => 5-Methylmaleylacetate. 2-Chloro-5-methylmaleylacetate + NADH + H+ <=> 5-Methylmaleylacetate + NAD+ + Hydrochloric acid (R09223, EC 1.3.1.32). Catalysed by maleylacetate reductase: hmeg3_15055.
* 5-Methylmaleylacetate => 2-Methyl-3-oxoadipate. 5-Methylmaleylacetate + NADH + H+ <=> 2-Methyl-3-oxoadipate + NAD+ (R09224, EC 1.3.1.32). Catalysed by maleylacetate reductase: hmeg3_15055.
